One subsystem of EMBL GEMs Pseudonocardia autotrophica NRRL B 16064, a genome-scale metabolic model of Pseudonocardia autotrophica NRRL B 16064: 9 reactions and 15 genes.
The model file names no subsystems; reactions are grouped by the subsystem or pathway that their identifiers have in BiGG, VMH, KEGG or MetaCyc, so a group may be only a fragment of its pathway.

1. 1,3-propanediol dehydrogenase, EC 1.1.1.202
   H+ + NADH + 3-Hydroxypropanal ⇌ NAD+ + 1,3-Propanediol  (cytosol)
   Genes: WP_037048752.1 or WP_081924405.1

2. Gamma-hydroxybutyrate dehydrogenase (NADPH), EC 1.1.1.-, 1.1.1.
   H+ + NADPH + Succinic semialdehyde ⇌ Gamma-hydroxybutyrate + NADP+  (cytosol)
   Genes: WP_037051066.1

3. 3-oxoacid CoA-transferase (Succinyl-CoA: 4-hydroxybutanoate)
   Gamma-hydroxybutyrate + Succinyl-CoA ⇌ Succinate + 4-Hydroxybutanoyl-CoA  (cytosol)
   Genes: WP_051737181.1

4. Fumarate reductase / succinate dehydrogenase (irreversible) (periplasmic, membrane potential dissipating)
   Menaquinone 8 [cytosol] + Succinate [cytosol] + 2 H+ [periplasm] → Fumarate [cytosol] + 2 H+ [cytosol] + Menaquinol 8 [cytosol]
   Genes: WP_037052470.1 and WP_037052473.1 and WP_081924672.1

5. Isobutyryl-CoA mutase, EC 5.4.99.13
   Butanoyl-CoA ⇌ Isobutyryl-CoA  (cytosol)

6. Inositol 2-dehydrogenase, EC 1.1.1.18
   Myo-Inositol + NAD+ → H+ + NADH + 2-Inosose  (cytosol)
   Genes: WP_037038803.1 or WP_037048087.1 or WP_037048223.1

7. 3-oxoacid CoA-transferase (Succinyl-CoA: acetoacetate), EC 2.8.3.5
   Acetoacetate + Succinyl-CoA → Acetoacetyl-CoA + Succinate  (cytosol)
   Genes: WP_051737181.1 or (WP_037040903.1 and WP_037041226.1)

8. Pyruvate,phosphate dikinase., EC 2.7.9.1
   ATP + Phosphate + Pyruvate → AMP + H+ + Phosphoenolpyruvate + Diphosphate  (cytosol)
   Genes: WP_037047779.1 or WP_037053342.1

9. Vinylacetyl-CoA Delta-isomerase, EC 5.3.3.3
   Vinylacetyl-CoA ⇌ Crotonoyl-CoA  (cytosol)
   Genes: WP_037040088.1

Genes: WP_037048752.1, WP_081924405.1, WP_037052470.1, WP_037052473.1, WP_081924672.1, WP_037051066.1, WP_037038803.1, WP_037048087.1, WP_037048223.1, WP_051737181.1, WP_037040903.1, WP_037041226.1, WP_037047779.1, WP_037053342.1, WP_037040088.1

Subsystem: Central Metabolism